Organism: Rhodophyticola CCM32, genome GCF_004751985.1 (Alphaproteobacteria); 10 of 10 orthologous groups of one pathway present.

- PyrB, Asparta (COG0540; Hte carbamoyltransferase, catalytic subunit): E2K80_RS14040 (WP_135375568.1, 318 aa)
- PyrC, Dihydroorotase (COG0418; EC 3.5.2.3): E2K80_RS02675 (WP_135372508.1, 345 aa)
- AllB, Dihydroorotase (COG0044; EC 3.5.2.3): E2K80_RS03675 (WP_135372885.1, 471 aa), E2K80_RS04430 (WP_135373156.1, 458 aa), E2K80_RS09350 (WP_135374768.1, 487 aa), E2K80_RS14030 (WP_135375566.1, 424 aa)
- PyrD, Dihydroorotate dehydrogenase (COG0167; EC 1.3.5.2): E2K80_RS09375 (WP_135374771.1, 433 aa), E2K80_RS12840 (WP_168193186.1, 350 aa)
- PyrE, Orotate phosphoribosyltransferase (COG0461; EC 2.4.2.10): E2K80_RS02670 (WP_135372506.1, 226 aa)
- PyrF, Orotidine-5'-phosphate decarboxylase (COG0284; EC 4.1.1.23): E2K80_RS18235 (WP_135376289.1, 243 aa)
- Adk, Adenylate kinase (COG0563; EC 2.7.4.3): E2K80_RS00670 (WP_135371815.1, 132 aa), E2K80_RS03490 (WP_135372822.1, 233 aa), E2K80_RS14090 (WP_135375576.1, 177 aa), E2K80_RS17810 (WP_135376218.1, 218 aa)
- PyrH, Uridylate kinase (COG0528; EC 2.7.4.22): E2K80_RS07140 (WP_135374078.1, 243 aa)
- Ndk, Nucleoside diphosphate kinase (COG0105; EC 2.7.4.6): E2K80_RS03895 (WP_135372960.1, 140 aa)
- PyrG, CTP synthase (UTP-ammonia lyase) (COG0504; EC 6.3.4.2): E2K80_RS01710 (WP_135372162.1, 547 aa)

Pathway or system: Pyrimidine biosynthesis.
